D-gluconate degradation in Lupinus angustifolius

Class: Carbohydrate acid metabolism. Proteins placed by automatic annotation (unreviewed entries).

Member: gluconokinase (EC 2.7.1.12). Genes: TanjilG_05613 (A0A4P1QSB0)
  D-gluconate + ATP = 6-phospho-D-gluconate + ADP + H(+) [RHEA:19433]
